L-threonine degradation via propanoate pathway in Polaromonas vacuolata

Class: Amino-acid degradation. Proteins placed by automatic annotation (unreviewed entries).

Sub-pathway: propanoate from L-threonine
Step 1 of 4: threonine ammonia-lyase (EC 4.3.1.19); L-serine ammonia-lyase (EC 4.3.1.17). Genes: tdcB (HC248_00028, A0A6H2H5I6)
  L-threonine = 2-oxobutanoate + NH4(+) [RHEA:22108]
  L-serine = pyruvate + NH4(+) [RHEA:19169]
